L-valine biosynthesis in Glycomyces paridis

Class: Amino-acid biosynthesis. Proteins placed by automatic annotation (unreviewed entries).

Sub-pathway: L-valine from pyruvate
Step 1 of 4: acetolactate synthase (EC 2.2.1.6). Genes: ilvN (E9998_20305, A0A4S8P3F7), E9998_20300 (A0A4S8P6Z8)
  2 pyruvate + H(+) = (2S)-2-acetolactate + CO2 [RHEA:25249]
Step 2 of 4: ketol-acid reductoisomerase (NADP(+)) (EC 1.1.1.86); ketol-acid reductoisomerase [NAD(P)(+)] (EC 1.1.1.383). Genes: ilvC (E9998_20310, A0A4S8P9A5)
  (2R)-2,3-dihydroxy-3-methylbutanoate + NADP(+) = (2S)-2-acetolactate + NADPH + H(+) [RHEA:22068]
  (2R,3R)-2,3-dihydroxy-3-methylpentanoate + NADP(+) = (S)-2-ethyl-2-hydroxy-3-oxobutanoate + NADPH + H(+) [RHEA:13493]
Step 3 of 4: dihydroxy-acid dehydratase (EC 4.2.1.9). Genes: ilvD (E9998_20280, A0A4S8P9Q6)
  (2R,3R)-2,3-dihydroxy-3-methylpentanoate = (S)-3-methyl-2-oxopentanoate + H2O [RHEA:27694]
  (2R)-2,3-dihydroxy-3-methylbutanoate = 3-methyl-2-oxobutanoate + H2O [RHEA:24809]
Step 4 of 4: branched-chain-amino-acid transaminase (EC 2.6.1.42). Genes: E9998_04380 (A0A4S8PKN0)
  L-isoleucine + 2-oxoglutarate = (S)-3-methyl-2-oxopentanoate + L-glutamate [RHEA:24801]
  L-leucine + 2-oxoglutarate = 4-methyl-2-oxopentanoate + L-glutamate [RHEA:18321]
  L-valine + 2-oxoglutarate = 3-methyl-2-oxobutanoate + L-glutamate [RHEA:24813]
